# RNA processing > RNA modification > tRNA methylation > TRM8-TRM82 tRNA guanosine-methyltransferase complex > component TRM82

Organism: Chara braunii
Source: MapMan bin assignment (PLAZA 5.0)

Genes assigned to this bin (1):
- CBR_g19915

Identifier: 16.5.7.3.2
Parent bin: RNA processing > RNA modification > tRNA methylation > TRM8-TRM82 tRNA guanosine-methyltransferase complex
